Pyruvate metabolism - Dromaius novaehollandiae (emu)
KEGG pathway dne00620
Organism: Dromaius novaehollandiae (emu) (Eukaryotes > Animals > Birds > Palaeognathae)
Derived from the reference map by orthology, which does not show that the pathway is active here.
Class: Metabolism > Carbohydrate metabolism

[Pyruvate oxidation, pyruvate => acetyl-CoA (module M00307, complete in this genome)]
Step 1: Pyruvate + Thiamin diphosphate => 2-(alpha-Hydroxyethyl)thiamine diphosphate. Pyruvate + Thiamin diphosphate <=> 2-(alpha-Hydroxyethyl)thiamine diphosphate + CO2 (R00014, EC 1.2.4.1). Catalysed by pyruvate dehydrogenase E1 component subunit alpha: PDHA1 (112995628); pyruvate dehydrogenase E1 component subunit beta: PDHB (112984660).
Step 2: 2-(alpha-Hydroxyethyl)thiamine diphosphate + Enzyme N6-(lipoyl)lysine <=> [Dihydrolipoyllysine-residue acetyltransferase] S-acetyldihydrolipoyllysine + Thiamin diphosphate (R03270, EC 1.2.4.1). Catalysed by pyruvate dehydrogenase E1 component subunit alpha: PDHA1; pyruvate dehydrogenase E1 component subunit beta: PDHB.
Step 3: [Dihydrolipoyllysine-residue acetyltransferase] S-acetyldihydrolipoyllysine <=> Acetyl-CoA + Enzyme N6-(dihydrolipoyl)lysine. Acetyl-CoA + Enzyme N6-(dihydrolipoyl)lysine <=> CoA + [Dihydrolipoyllysine-residue acetyltransferase] S-acetyldihydrolipoyllysine (R02569, EC 2.3.1.12). Catalysed by pyruvate dehydrogenase E2 component (dihydrolipoyllysine-residue acetyltransferase): DLAT (112986528).
* Alternative to steps 1-3: Pyruvate => Acetyl-CoA. Pyruvate + CoA + NAD+ <=> Acetyl-CoA + CO2 + NADH + H+ (R00209, EC 1.2.1.104). Catalysed by pyruvate dehydrogenase E1 component subunit alpha: PDHA1; pyruvate dehydrogenase E1 component subunit beta: PDHB; dihydrolipoyl dehydrogenase: DLD (112980480); pyruvate dehydrogenase E2 component (dihydrolipoyllysine-residue acetyltransferase): DLAT.
Step 4: Enzyme N6-(dihydrolipoyl)lysine <=> Enzyme N6-(lipoyl)lysine. Enzyme N6-(dihydrolipoyl)lysine + NAD+ <=> Enzyme N6-(lipoyl)lysine + NADH + H+ (R07618, EC 1.8.1.4). Catalysed by dihydrolipoyl dehydrogenase: DLD.

[Further reactions]
* (S)-Malate <=> Pyruvate + CO2. (S)-Malate + NADP+ <=> Pyruvate + CO2 + NADPH + H+ (R00216, EC 1.1.1.40). Catalysed by malate dehydrogenase (oxaloacetate-decarboxylating)(NADP+): ME1 (112995830), ME3 (112986678).
* Oxaloacetate <=> (S)-Malate. (S)-Malate + NAD+ <=> Oxaloacetate + NADH + H+ (R00342, EC 1.1.1.37). Catalysed by malate dehydrogenase: MDH1 (112989328); malate dehydrogenase: MDH2 (112987366).
* Phosphoenolpyruvate => Pyruvate. ATP + Pyruvate <=> ADP + Phosphoenolpyruvate (R00200, EC 2.7.1.40). Catalysed by pyruvate kinase: PKM (112992248).
* Acetyl phosphate => Acetate. Acetyl phosphate + H2O <=> Acetate + Orthophosphate (R00317, EC 3.6.1.7). Catalysed by acylphosphatase: ACYP1 (112995366), ACYP2 (112987983).
* Acetyl-CoA => Acetate. Acetyl-CoA + H2O <=> CoA + Acetate (R00227, EC 3.1.2.1). Catalysed by acetyl-CoA hydrolase: ACOT12 (112983658).
* Acetate <=> Acetyl adenylate. ATP + Acetate <=> Diphosphate + Acetyl adenylate (R00316, EC 6.2.1.1). Catalysed by acetyl-CoA synthetase: 112995403, ACSS2 (112983789), ACSS1 (112985542).
* Acetyl adenylate <=> Acetyl-CoA. Acetyl adenylate + CoA <=> AMP + Acetyl-CoA (R00236, EC 6.2.1.1). Catalysed by acetyl-CoA synthetase: 112995403, ACSS2, ACSS1.
* Acetyl-CoA => Acetoacetyl-CoA. 2 Acetyl-CoA <=> CoA + Acetoacetyl-CoA (R00238, EC 2.3.1.9). Catalysed by acetyl-CoA C-acetyltransferase: ACAT2 (112988955), ACAT1 (112983226).
* (S)-Malate <=> Pyruvate. (S)-Malate + NAD+ <=> Pyruvate + CO2 + NADH + H+ (R00214, EC 1.1.1.38). Catalysed by malate dehydrogenase (oxaloacetate-decarboxylating): ME2 (112994458).
* Acetyl-CoA => Malonyl-CoA. ATP + Acetyl-CoA + HCO3- <=> ADP + Orthophosphate + Malonyl-CoA (R00742, EC 6.4.1.2). Catalysed by acetyl-CoA carboxylase / biotin carboxylase 2: ACACB (112991862); acetyl-CoA carboxylase / biotin carboxylase 1: ACACA (112987385).
* (R)-Lactate => Pyruvate. (R)-Lactate + 2 Ferricytochrome c <=> Pyruvate + 2 Ferrocytochrome c + 2 H+ (R00197, EC 1.1.2.4). Catalysed by D-lactate dehydrogenase (cytochrome): LDHD (112987446).
* Phosphoenolpyruvate => Pyruvate. Nucleoside triphosphate + Pyruvate <=> NDP + Phosphoenolpyruvate (R02320, EC 2.7.1.40). Catalysed by pyruvate kinase: PKM.
* Oxaloacetate <=> Phosphoenolpyruvate. GTP + Oxaloacetate <=> GDP + Phosphoenolpyruvate + CO2 (R00431, EC 4.1.1.32). Catalysed by phosphoenolpyruvate carboxykinase (GTP): PCK1 (112984225), PCK2 (112980504).
* Oxaloacetate <=> Phosphoenolpyruvate. ITP + Oxaloacetate <=> IDP + Phosphoenolpyruvate + CO2 (R00726, EC 4.1.1.32). Catalysed by phosphoenolpyruvate carboxykinase (GTP): PCK1, PCK2.
* (S)-Malate <=> Fumarate. (S)-Malate <=> Fumarate + H2O (R01082, EC 4.2.1.2). Catalysed by fumarate hydratase, class II: FH (112983050).
* (S)-Lactate <=> Pyruvate. (S)-Lactate + NAD+ <=> Pyruvate + NADH + H+ (R00703, EC 1.1.1.27). Catalysed by L-lactate dehydrogenase: LDHB (112978887), LDHA (112978978).
* Ethanol <=> Acetaldehyde. Ethanol + NADP+ <=> Acetaldehyde + NADPH + H+ (R00746, EC 1.1.1.2). Catalysed by alcohol dehydrogenase (NADP+): AKR1A1 (112985515).
* Acetaldehyde <=> Acetate. Acetaldehyde + NAD+ + H2O <=> Acetate + NADH + H+ (R00710, EC 1.2.1.3). Catalysed by aldehyde dehydrogenase (NAD+): ALDH3A2 (112983926), ALDH2 (112991848); aldehyde dehydrogenase family 9 member A1: ALDH9A1 (112983696); aldehyde dehydrogenase family 7 member A1: ALDH7A1 (112992375).
* Ethanol <=> Acetaldehyde. Ethanol + NAD+ <=> Acetaldehyde + NADH + H+ (R00754, EC 1.1.1.1). Catalysed by S-(hydroxymethyl)glutathione dehydrogenase / alcohol dehydrogenase: 112988552; alcohol dehydrogenase 1/7: 112988501, 112988510; alcohol dehydrogenase 4: 112988543.
* (R)-S-Lactoylglutathione => (R)-Lactate. (R)-S-Lactoylglutathione + H2O <=> Glutathione + (R)-Lactate (R01736, EC 3.1.2.6). Catalysed by hydroxyacylglutathione hydrolase: HAGH (112980402).
* (R)-Lactaldehyde <=> Methylglyoxal. (R)-Lactaldehyde + NAD+ <=> Methylglyoxal + NADH + H+ (R02527, EC 1.1.1.79). Catalysed by glyoxylate/hydroxypyruvate reductase: 112982751, 112982758.
* (R)-S-Lactoylglutathione <=> Methylglyoxal. (R)-S-Lactoylglutathione <=> Glutathione + Methylglyoxal (R02530, EC 4.4.1.5). Catalysed by lactoylglutathione lyase: GLO1 (112997151).

[Compounds on the reference map, across all species]
Pyruvate; Acetyl-CoA; Acetate; Oxaloacetate; Succinate; Formate; Thiamin diphosphate; Phosphoenolpyruvate; Malonyl-CoA; Acetaldehyde; Fumarate; (S)-Malate; (S)-Lactate; Acetyl phosphate; (R)-Lactate; Acetoacetyl-CoA; (S)-Lactaldehyde; Ethanol; Methylglyoxal; (R)-Lactaldehyde; (R)-2-Hydroxybutane-1,2,4-tricarboxylate; (R)-2-Ethylmalate; alpha-Isopropylmalate; Acetylenedicarboxylate; (R)-S-Lactoylglutathione; 2-Hydroxyethylenedicarboxylate; 2-(alpha-Hydroxyethyl)thiamine diphosphate; Acetyl adenylate; 2-Propylmalate; Enzyme N6-(lipoyl)lysine; Enzyme N6-(dihydrolipoyl)lysine; [Dihydrolipoyllysine-residue acetyltransferase] S-acetyldihydrolipoyllysine

[Modules complete in this genome]
* Pyruvate oxidation, pyruvate => acetyl-CoA (M00307)

[Related pathways]
* Glycolysis / Gluconeogenesis; Citrate cycle (TCA cycle); Fatty acid biosynthesis; Alanine, aspartate and glutamate metabolism; Glycine, serine and threonine metabolism; Valine, leucine and isoleucine biosynthesis; Glyoxylate and dicarboxylate metabolism; Propanoate metabolism; Butanoate metabolism; Nicotinate and nicotinamide metabolism
